# Protein modification > phosphorylation > protein tyrosine phosphatase (PTP) superfamily > PTP phosphatase (LMW)

Organism: Calamus simplicifolius
Source: MapMan bin assignment (PLAZA 5.0)

Genes assigned to this bin (1):
- CALSI_Maker00002963

Identifier: 18.4.24.2
Parent bin: Protein modification > phosphorylation > protein tyrosine phosphatase (PTP) superfamily
